(S)-3-hydroxy-3-methylglutaryl-CoA degradation in Ceraceosorus guamensis

Class: Metabolic intermediate metabolism. Proteins placed by automatic annotation (unreviewed entries).

Sub-pathway: acetoacetate from (S)-3-hydroxy-3-methylglutaryl-CoA
Step 1 of 1: hydroxymethylglutaryl-CoA lyase (EC 4.1.3.4). Genes: IE81DRAFT_325510 (A0A316VUE2)
  (3S)-3-hydroxy-3-methylglutaryl-CoA = acetoacetate + acetyl-CoA [RHEA:24404]
